Organism: Rattus norvegicus (translated from human by orthology)
Evidence: text mining, prediction, high-throughput screens or automatic expansion of pathway diagrams; not curated as such by hand

Text-mined or predicted regulation:
- Transcription factors without a cited paper, each regulates transcription of [this gene product]: E2f4, Ets1, Tfap2c [PAZAR, DoRothEA confidence D]

Target: Srr
Identifier: Q76EQ0
Protein name: Serine racemase